Purine metabolism - Citrobacter koseri
KEGG pathway cko00230
Organism: Citrobacter koseri (Prokaryotes > Bacteria > Enterobacteria > Citrobacter)
The steps and any description are KEGG's general ones. This genome's genes are matched to them by orthology.
Class: Metabolism > Nucleotide metabolism

De novo purine biosynthesis, PRPP + glutamine => IMP (module M00048, complete in this genome):
Step 1: 5-Phospho-alpha-D-ribose 1-diphosphate + L-Glutamine => 5-Phosphoribosylamine. 5-Phosphoribosylamine + Diphosphate + L-Glutamate <=> L-Glutamine + 5-Phospho-alpha-D-ribose 1-diphosphate + H2O (R01072, EC 2.4.2.14). Catalysed by amidophosphoribosyltransferase: CKO_00474.
Step 2: 5-Phosphoribosylamine => 5'-Phosphoribosylglycinamide. ATP + 5-Phosphoribosylamine + Glycine <=> ADP + Orthophosphate + 5'-Phosphoribosylglycinamide (R04144, EC 6.3.4.13). Catalysed by phosphoribosylamine---glycine ligase: CKO_02984.
Step 3: 5'-Phosphoribosylglycinamide => 5'-Phosphoribosyl-N-formylglycinamide. 10-Formyltetrahydrofolate + 5'-Phosphoribosylglycinamide <=> Tetrahydrofolate + 5'-Phosphoribosyl-N-formylglycinamide (R04325, EC 2.1.2.2). Catalysed by phosphoribosylglycinamide formyltransferase 1: CKO_00289. Alternatively: Formate + ATP + 5'-Phosphoribosylglycinamide <=> ADP + Orthophosphate + 5'-Phosphoribosyl-N-formylglycinamide (R06974, EC 6.3.1.21). Catalysed by phosphoribosylglycinamide formyltransferase 2: CKO_01117.
Step 4: 5'-Phosphoribosyl-N-formylglycinamide => 2-(Formamido)-N1-(5'-phosphoribosyl)acetamidine. ATP + 5'-Phosphoribosyl-N-formylglycinamide + L-Glutamine + H2O <=> ADP + Orthophosphate + 2-(Formamido)-N1-(5'-phosphoribosyl)acetamidine + L-Glutamate (R04463, EC 6.3.5.3). Catalysed by phosphoribosylformylglycinamidine synthase: CKO_00226.
Step 5: 2-(Formamido)-N1-(5'-phosphoribosyl)acetamidine => Aminoimidazole ribotide. ATP + 2-(Formamido)-N1-(5'-phosphoribosyl)acetamidine <=> ADP + Orthophosphate + Aminoimidazole ribotide (R04208, EC 6.3.3.1). Catalysed by phosphoribosylformylglycinamidine cyclo-ligase: CKO_00291.
Step 6: Aminoimidazole ribotide => 5-Carboxyamino-1-(5-phospho-D-ribosyl)imidazole. ATP + Aminoimidazole ribotide + HCO3- <=> ADP + Orthophosphate + 5-Carboxyamino-1-(5-phospho-D-ribosyl)imidazole (R07404, EC 6.3.4.18). Catalysed by 5-(carboxyamino)imidazole ribonucleotide synthase: CKO_02636.
Step 7: 5-Carboxyamino-1-(5-phospho-D-ribosyl)imidazole <=> 1-(5-Phospho-D-ribosyl)-5-amino-4-imidazolecarboxylate (R07405, EC 5.4.99.18). Catalysed by 5-(carboxyamino)imidazole ribonucleotide mutase: CKO_02635.
Step 8: 1-(5-Phospho-D-ribosyl)-5-amino-4-imidazolecarboxylate <=> 1-(5'-Phosphoribosyl)-5-amino-4-(N-succinocarboxamide)-imidazole. ATP + 1-(5-Phospho-D-ribosyl)-5-amino-4-imidazolecarboxylate + L-Aspartate <=> ADP + Orthophosphate + 1-(5'-Phosphoribosyl)-5-amino-4-(N-succinocarboxamide)-imidazole (R04591, EC 6.3.2.6). Catalysed by phosphoribosylaminoimidazole-succinocarboxamide synthase: CKO_00311.
Step 9: 1-(5'-Phosphoribosyl)-5-amino-4-(N-succinocarboxamide)-imidazole <=> 1-(5'-Phosphoribosyl)-5-amino-4-imidazolecarboxamide. 1-(5'-Phosphoribosyl)-5-amino-4-(N-succinocarboxamide)-imidazole <=> Fumarate + 1-(5'-Phosphoribosyl)-5-amino-4-imidazolecarboxamide (R04559, EC 4.3.2.2). Catalysed by adenylosuccinate lyase: CKO_01840.
Step 10: 1-(5'-Phosphoribosyl)-5-amino-4-imidazolecarboxamide => 1-(5'-Phosphoribosyl)-5-formamido-4-imidazolecarboxamide. 10-Formyltetrahydrofolate + 1-(5'-Phosphoribosyl)-5-amino-4-imidazolecarboxamide <=> Tetrahydrofolate + 1-(5'-Phosphoribosyl)-5-formamido-4-imidazolecarboxamide (R04560, EC 2.1.2.3). Catalysed by phosphoribosylaminoimidazolecarboxamide formyltransferase / IMP cyclohydrolase: CKO_02983.
Step 11: 1-(5'-Phosphoribosyl)-5-formamido-4-imidazolecarboxamide <=> IMP. IMP + H2O <=> 1-(5'-Phosphoribosyl)-5-formamido-4-imidazolecarboxamide (R01127, EC 3.5.4.10). Catalysed by phosphoribosylaminoimidazolecarboxamide formyltransferase / IMP cyclohydrolase: CKO_02983.

Guanine ribonucleotide biosynthesis, IMP => GDP,GTP (module M00050, complete in this genome):
Step 1: IMP => Xanthosine 5'-phosphate. IMP + NAD+ + H2O <=> Xanthosine 5'-phosphate + NADH + H+ (R01130, EC 1.1.1.205). Catalysed by IMP dehydrogenase: CKO_00279.
Step 2: Xanthosine 5'-phosphate => GMP. ATP + Xanthosine 5'-phosphate + Ammonia <=> AMP + Diphosphate + GMP (R01230, EC 6.3.5.2). Catalysed by GMP synthase (glutamine-hydrolysing): CKO_00280, CKO_00370. Alternatively: ATP + Xanthosine 5'-phosphate + L-Glutamine + H2O <=> AMP + Diphosphate + GMP + L-Glutamate (R01231, EC 6.3.5.2). Catalysed by GMP synthase (glutamine-hydrolysing): CKO_00280, CKO_00370.
Step 3: GMP <=> GDP. ATP + GMP <=> ADP + GDP (R00332, EC 2.7.4.8). Catalysed by guanylate kinase: CKO_05105.
Step 4: GDP <=> GTP. ATP + GDP <=> ADP + GTP (R00330, EC 2.7.4.6). Catalysed by nucleoside-diphosphate kinase: CKO_00265.

Adenine ribonucleotide biosynthesis, IMP => ADP,ATP (module M00049, complete in this genome):
Step 1: IMP => N6-(1,2-Dicarboxyethyl)-AMP. GTP + IMP + L-Aspartate <=> GDP + Orthophosphate + N6-(1,2-Dicarboxyethyl)-AMP (R01135, EC 6.3.4.4). Catalysed by adenylosuccinate synthase: CKO_03657.
Step 2: N6-(1,2-Dicarboxyethyl)-AMP => AMP. N6-(1,2-Dicarboxyethyl)-AMP <=> Fumarate + AMP (R01083, EC 4.3.2.2). Catalysed by adenylosuccinate lyase: CKO_01840.
Step 3: AMP <=> ADP. ATP + AMP <=> 2 ADP (R00127, EC 2.7.4.3). Catalysed by adenylate kinase: CKO_02675.
Step 4: ADP <=> ATP. ATP + NDP <=> ADP + Nucleoside triphosphate (R00331, EC 2.7.4.6). Catalysed by nucleoside-diphosphate kinase: CKO_00265.

Deoxyribonucleotide biosynthesis, ADP/GDP/CDP/UDP => dATP/dGTP/dCTP/dUTP (module M00053, complete in this genome):
Step 1: ADP => dADP. dADP + Thioredoxin disulfide + H2O <=> Thioredoxin + ADP (R02017, EC 1.17.4.1). Catalysed by ribonucleoside-diphosphate reductase alpha chain: CKO_00541, CKO_04024; ribonucleoside-diphosphate reductase beta chain: CKO_00540, CKO_04025.
Step 2: dADP <=> dATP. ATP + dADP <=> ADP + dATP (R01137, EC 2.7.4.6). Catalysed by nucleoside-diphosphate kinase: CKO_00265.
Step 3: New starting compound: GDP => dGDP. dGDP + Thioredoxin disulfide + H2O <=> GDP + Thioredoxin (R02019, EC 1.17.4.1). Catalysed by ribonucleoside-diphosphate reductase alpha chain: CKO_00541, CKO_04024; ribonucleoside-diphosphate reductase beta chain: CKO_00540, CKO_04025.
Step 4: dGDP <=> dGTP. ATP + dGDP <=> ADP + dGTP (R01857, EC 2.7.4.6). Catalysed by nucleoside-diphosphate kinase: CKO_00265.
Step 5: New starting compound: CDP => dCDP. dCDP + Thioredoxin disulfide + H2O <=> Thioredoxin + CDP (R02024, EC 1.17.4.1). Catalysed by ribonucleoside-diphosphate reductase alpha chain: CKO_00541, CKO_04024; ribonucleoside-diphosphate reductase beta chain: CKO_00540, CKO_04025.
Step 6: dCDP => dCTP. ATP + dCDP <=> ADP + dCTP (R02326, EC 2.7.4.6). Catalysed by nucleoside-diphosphate kinase: CKO_00265.
Step 7: New starting compound: UDP => dUDP. dUDP + Thioredoxin disulfide + H2O <=> Thioredoxin + UDP (R02018, EC 1.17.4.1). Catalysed by ribonucleoside-diphosphate reductase alpha chain: CKO_00541, CKO_04024; ribonucleoside-diphosphate reductase beta chain: CKO_00540, CKO_04025.
Step 8: dUDP => dUTP. ATP + dUDP <=> ADP + dUTP (R02331, EC 2.7.4.6). Catalysed by nucleoside-diphosphate kinase: CKO_00265.

Adenine ribonucleotide degradation, AMP => Urate (module M00958, partly present):
Step 1: AMP => IMP. Reaction R00181. No gene is listed for this step.
Step 2: IMP => Inosine. IMP + H2O <=> Inosine + Orthophosphate (R01126, EC 3.1.3.5, 3.1.3.-). Catalysed by 5'-nucleotidase: CKO_02489; 5'/3'-nucleotidase: CKO_04105; 5'-nucleotidase / UDP-sugar diphosphatase: CKO_02669; GMP/IMP 5'-nucleotidase: CKO_04822.
Step 3: From the substrate of step 1: AMP => Adenosine. AMP + H2O <=> Adenosine + Orthophosphate (R00183, EC 3.1.3.5). Catalysed by 5'-nucleotidase: CKO_02489; 5'/3'-nucleotidase: CKO_04105; 5'-nucleotidase / UDP-sugar diphosphatase: CKO_02669.
Step 4: Adenosine => Inosine. Adenosine + H2O <=> Inosine + Ammonia (R01560, EC 3.5.4.4). Catalysed by adenosine deaminase: CKO_01630; purine-nucleoside/S-methyl-5'-thioadenosine phosphorylase / adenosine deaminase: CKO_03915.
Step 5: Inosine <=> Hypoxanthine. Inosine + Orthophosphate <=> Hypoxanthine + alpha-D-Ribose 1-phosphate (R01863, EC 2.4.2.1). Catalysed by purine-nucleoside phosphorylase: CKO_00389; purine-nucleoside phosphorylase: CKO_03407; purine-nucleoside/S-methyl-5'-thioadenosine phosphorylase / adenosine deaminase: CKO_03915; purine/pyrimidine-nucleoside phosphorylase: CKO_02780.
Step 6: Hypoxanthine => Xanthine. Reaction R01768 or R01769. No gene is listed for this step.
Step 7: Xanthine => Urate. Reaction R02103 or R02107. No gene is listed for this step.

Guanine ribonucleotide degradation, GMP => Urate (module M00959, partly present):
Step 1: GMP => Guanosine. GMP + H2O <=> Guanosine + Orthophosphate (R01227, EC 3.1.3.5, 3.1.3.-). Catalysed by 5'-nucleotidase: CKO_02489; 5'/3'-nucleotidase: CKO_04105; 5'-nucleotidase / UDP-sugar diphosphatase: CKO_02669; GMP/IMP 5'-nucleotidase: CKO_04822.
Step 2: Guanosine <=> Guanine. Guanosine + Orthophosphate <=> Guanine + alpha-D-Ribose 1-phosphate (R02147, EC 2.4.2.1). Catalysed by purine-nucleoside phosphorylase: CKO_00389; purine-nucleoside phosphorylase: CKO_03407; purine-nucleoside/S-methyl-5'-thioadenosine phosphorylase / adenosine deaminase: CKO_03915; purine/pyrimidine-nucleoside phosphorylase: CKO_02780.
Step 3: Guanine => Xanthine. Reaction R01676. No gene is listed for this step.
Step 4: Xanthine => Urate. Reaction R02103 or R02107. No gene is listed for this step.

Further reactions:
  D-Ribose 5-phosphate => 5-Phospho-alpha-D-ribose 1-diphosphate. ATP + D-Ribose 5-phosphate <=> AMP + 5-Phospho-alpha-D-ribose 1-diphosphate (R01049, EC 2.7.6.1). Catalysed by ribose-phosphate pyrophosphokinase: CKO_01271.
  1-(5'-Phosphoribosyl)-5-amino-4-imidazolecarboxamide <=> 5-Amino-4-imidazolecarboxyamide. 1-(5'-Phosphoribosyl)-5-amino-4-imidazolecarboxamide + Diphosphate <=> 5-Amino-4-imidazolecarboxyamide + 5-Phospho-alpha-D-ribose 1-diphosphate (R04378, EC 2.4.2.7). Catalysed by adenine phosphoribosyltransferase: CKO_02680.
  AMP => Adenine. AMP + H2O <=> Adenine + D-Ribose 5-phosphate (R00182, EC 3.2.2.4). Catalysed by AMP nucleosidase: CKO_00848; pyrimidine/purine-5'-nucleotide nucleosidase: CKO_04151.
  Hypoxanthine => IMP. IMP + Diphosphate <=> Hypoxanthine + 5-Phospho-alpha-D-ribose 1-diphosphate (R01132, EC 2.4.2.8). Catalysed by hypoxanthine phosphoribosyltransferase: CKO_03242.
  Adenine <=> Deoxyadenosine. Deoxyadenosine + Orthophosphate <=> Adenine + 2-Deoxy-D-ribose 1-phosphate (R02557, EC 2.4.2.1). Catalysed by purine-nucleoside phosphorylase: CKO_00389; purine-nucleoside phosphorylase: CKO_03407.
  dAMP <=> dADP. ATP + dAMP <=> ADP + dADP (R01547, EC 2.7.4.3). Catalysed by adenylate kinase: CKO_02675.
  dAMP <=> Deoxyadenosine. dAMP + H2O <=> Deoxyadenosine + Orthophosphate (R02088, EC 3.1.3.5, 3.1.3.89). Catalysed by 5'-nucleotidase: CKO_02489; 5'/3'-nucleotidase: CKO_04105; 5'-deoxynucleotidase: CKO_00504; 5'-nucleotidase / UDP-sugar diphosphatase: CKO_02669.
  Deoxyadenosine => Deoxyinosine. Deoxyadenosine + H2O <=> Deoxyinosine + Ammonia (R02556, EC 3.5.4.4). Catalysed by adenosine deaminase: CKO_01630.
  Deoxyinosine <=> Hypoxanthine. Deoxyinosine + Orthophosphate <=> Hypoxanthine + 2-Deoxy-D-ribose 1-phosphate (R02748, EC 2.4.2.1). Catalysed by purine-nucleoside phosphorylase: CKO_00389; purine-nucleoside phosphorylase: CKO_03407.
  AMP <=> Adenine. AMP + Diphosphate <=> Adenine + 5-Phospho-alpha-D-ribose 1-diphosphate (R00190, EC 2.4.2.7). Catalysed by adenine phosphoribosyltransferase: CKO_02680.
  Inosine <=> IMP. ATP + Inosine <=> ADP + IMP (R01131, EC 2.7.1.73). Catalysed by inosine kinase: CKO_02672.
  Adenosine <=> Adenine. Adenosine + Orthophosphate <=> Adenine + alpha-D-Ribose 1-phosphate (R01561, EC 2.4.2.1). Catalysed by purine-nucleoside phosphorylase: CKO_00389; purine-nucleoside phosphorylase: CKO_03407; purine-nucleoside/S-methyl-5'-thioadenosine phosphorylase / adenosine deaminase: CKO_03915; purine/pyrimidine-nucleoside phosphorylase: CKO_02780.
  Xanthine => Xanthosine 5'-phosphate. Xanthosine 5'-phosphate + Diphosphate <=> Xanthine + 5-Phospho-alpha-D-ribose 1-diphosphate (R02142, EC 2.4.2.22, 2.4.2.8). Catalysed by hypoxanthine phosphoribosyltransferase: CKO_03242; xanthine phosphoribosyltransferase: CKO_02958.
  Xanthosine 5'-phosphate => Xanthosine. Xanthosine 5'-phosphate + H2O <=> Xanthosine + Orthophosphate (R02719, EC 3.1.3.5). Catalysed by 5'-nucleotidase: CKO_02489; 5'/3'-nucleotidase: CKO_04105; 5'-nucleotidase / UDP-sugar diphosphatase: CKO_02669.
  Xanthosine <=> Xanthine. Xanthosine + Orthophosphate <=> Xanthine + alpha-D-Ribose 1-phosphate (R02297, EC 2.4.2.1). Catalysed by purine-nucleoside phosphorylase: CKO_00389; purine-nucleoside phosphorylase: CKO_03407; purine/pyrimidine-nucleoside phosphorylase: CKO_02780.
  Urea => HCO3- + Ammonia. Urea + 2 H2O <=> HCO3- + 2 Ammonia (R13420, EC 3.5.1.5). Catalysed by urease subunit alpha: CKO_04457; urease subunit beta: CKO_04456; urease subunit gamma: CKO_04455.
  Carbamoyl phosphate => HCO3- + Ammonia. ATP + Ammonia + HCO3- <=> ADP + Carbamoyl phosphate + H2O (R00150, EC 2.7.2.2). Catalysed by carbamate kinase: CKO_03556, CKO_04293.
  P1,P4-Bis(5'-adenosyl)tetraphosphate => ADP. P1,P4-Bis(5'-adenosyl)tetraphosphate + H2O <=> 2 ADP (R00125, EC 3.6.1.41). Catalysed by bis(5'-nucleosyl)-tetraphosphatase (symmetrical): CKO_03331.
  ATP => AMP. ATP + H2O <=> AMP + Diphosphate (R00087, EC 3.6.1.9). Catalysed by nucleoside triphosphate diphosphatase: CKO_04136.
  ATP => 3',5'-Cyclic AMP. ATP <=> 3',5'-Cyclic AMP + Diphosphate (R00089, EC 4.6.1.1). Catalysed by adenylate cyclase, class 1: CKO_00148.
  3',5'-Cyclic AMP => AMP. 3',5'-Cyclic AMP + H2O <=> AMP (R00191, EC 3.1.4.53). Catalysed by 3',5'-cyclic-AMP phosphodiesterase: CKO_04424.
  ATP => dATP. ATP + Formate <=> dATP + CO2 + H2O (R11634, EC 1.1.98.6). Catalysed by ribonucleoside-triphosphate reductase (formate): CKO_03580.
  GMP => IMP. IMP + Ammonia + NADP+ <=> GMP + NADPH + H+ (R01134, EC 1.7.1.7). Catalysed by GMP reductase: CKO_03271.
  GMP <=> Guanosine. ATP + Guanosine <=> ADP + GMP (R01228, EC 2.7.1.73). Catalysed by inosine kinase: CKO_02672.
  Guanine => GMP. GMP + Diphosphate <=> Guanine + 5-Phospho-alpha-D-ribose 1-diphosphate (R01229, EC 2.4.2.22, 2.4.2.8). Catalysed by hypoxanthine phosphoribosyltransferase: CKO_03242; xanthine phosphoribosyltransferase: CKO_02958.
  dGTP => dGMP. dGTP + H2O <=> dGMP + Diphosphate (R01855, EC 3.6.1.-). Catalysed by XTP/dITP diphosphohydrolase: CKO_04330.
  dGMP <=> Deoxyguanosine. dGMP + H2O <=> Deoxyguanosine + Orthophosphate (R01968, EC 3.1.3.5, 3.1.3.89). Catalysed by 5'-nucleotidase: CKO_02489; 5'/3'-nucleotidase: CKO_04105; 5'-deoxynucleotidase: CKO_00504; 5'-nucleotidase / UDP-sugar diphosphatase: CKO_02669.
  dGMP <=> dGDP. ATP + dGMP <=> ADP + dGDP (R02090, EC 2.7.4.8). Catalysed by guanylate kinase: CKO_05105.
  N6-Succino-2-amino-2'-deoxyadenylate => dZMP. N6-Succino-2-amino-2'-deoxyadenylate <=> dZMP + Fumarate (R12851, EC 4.3.2.2). Catalysed by adenylosuccinate lyase: CKO_01840.
  dZMP => dZDP. dZMP + ATP <=> dZDP + ADP (R12852, EC 2.7.4.8). Catalysed by guanylate kinase: CKO_05105.
  dZDP => dZTP. dZDP + ATP <=> dZTP + ADP (R12853, EC 2.7.4.6). Catalysed by nucleoside-diphosphate kinase: CKO_00265.
  Deoxyguanosine <=> Guanine. Deoxyguanosine + Orthophosphate <=> Guanine + 2-Deoxy-D-ribose 1-phosphate (R01969, EC 2.4.2.1). Catalysed by purine-nucleoside phosphorylase: CKO_00389; purine-nucleoside phosphorylase: CKO_03407.
  dGTP => Deoxyguanosine. dGTP + H2O <=> Deoxyguanosine + Triphosphate (R01856, EC 3.1.5.1). Catalysed by dGTPase: CKO_03207.
  GTP => GMP. GTP + H2O <=> GMP + Diphosphate (R00426, EC 3.6.1.9). Catalysed by nucleoside triphosphate diphosphatase: CKO_04136.
  GTP => Guanosine 3'-diphosphate 5'-triphosphate. ATP + GTP <=> AMP + Guanosine 3'-diphosphate 5'-triphosphate (R00429, EC 2.7.6.5). Catalysed by GTP pyrophosphokinase: CKO_04137; GTP diphosphokinase / guanosine-3',5'-bis(diphosphate) 3'-diphosphatase: CKO_05107.
  Guanosine 3'-diphosphate 5'-triphosphate <=> Guanosine 3',5'-bis(diphosphate). Guanosine 3'-diphosphate 5'-triphosphate + H2O <=> Guanosine 3',5'-bis(diphosphate) + Orthophosphate (R03409, EC 3.6.1.11, 3.6.1.40). Catalysed by exopolyphosphatase / guanosine-5'-triphosphate,3'-diphosphate pyrophosphatase: CKO_00121, CKO_00286.
  Guanosine 3',5'-bis(diphosphate) <=> GDP. Guanosine 3',5'-bis(diphosphate) + H2O <=> GDP + Diphosphate (R00336, EC 3.1.7.2). Catalysed by GTP diphosphokinase / guanosine-3',5'-bis(diphosphate) 3'-diphosphatase: CKO_05107.
  GTP => 3',5'-Cyclic GMP. GTP <=> 3',5'-Cyclic GMP + Diphosphate (R00434, EC 4.6.1.1). Catalysed by adenylate cyclase, class 1: CKO_00148.
  GTP => dGTP. GTP + Formate <=> dGTP + CO2 + H2O (R11633, EC 1.1.98.6). Catalysed by ribonucleoside-triphosphate reductase (formate): CKO_03580.
  ITP => IDP. ITP + H2O <=> IDP + Orthophosphate (R00719, EC 3.6.1.73). Catalysed by inosine/xanthosine triphosphatase: CKO_03392.
  IDP <=> ITP. ATP + IDP <=> ADP + ITP (R00722, EC 2.7.4.6). Catalysed by nucleoside-diphosphate kinase: CKO_00265.
  ITP => IMP. ITP + H2O <=> IMP + Diphosphate (R00720, EC 3.6.1.66). Catalysed by XTP/dITP diphosphohydrolase: CKO_04330; nucleoside triphosphate diphosphatase: CKO_04136.
  ADP-ribose => D-Ribose 5-phosphate. ADP-ribose + H2O <=> AMP + D-Ribose 5-phosphate (R01054, EC 3.6.1.13, 3.6.1.-). Catalysed by ADP-ribose diphosphatase: CKO_04426; ADP compounds hydrolase: CKO_04820.
  alpha-D-Ribose 1-phosphate <=> D-Ribose 5-phosphate (R01057, EC 5.4.2.2, 5.4.2.7). Catalysed by phosphoglucomutase: CKO_02471; phosphopentomutase: CKO_03408, CKO_04800.
  XTP => Xanthosine 5'-phosphate. XTP + H2O <=> Xanthosine 5'-phosphate + Diphosphate (R02720, EC 3.6.1.66). Catalysed by XTP/dITP diphosphohydrolase: CKO_04330.
  dIDP <=> dITP. ATP + dIDP <=> ADP + dITP (R03530, EC 2.7.4.6). Catalysed by nucleoside-diphosphate kinase: CKO_00265.
  dITP => 2'-Deoxyinosine 5'-phosphate. dITP + H2O <=> 2'-Deoxyinosine 5'-phosphate + Diphosphate (R03531, EC 3.6.1.66). Catalysed by XTP/dITP diphosphohydrolase: CKO_04330.
  2',3'-Cyclic AMP => 3'-AMP. 2',3'-Cyclic AMP + H2O <=> 3'-AMP (R03537, EC 3.1.4.16). Catalysed by 2',3'-cyclic-nucleotide 2'-phosphodiesterase / 3'-nucleotidase: CKO_03616.
  3'-AMP => Adenosine. 3'-AMP + H2O <=> Adenosine + Orthophosphate (R01562, EC 3.1.3.6). Catalysed by 2',3'-cyclic-nucleotide 2'-phosphodiesterase / 3'-nucleotidase: CKO_03616; 5'/3'-nucleotidase: CKO_04105.
  2',3'-Cyclic GMP => Guanosine 3'-phosphate. 2',3'-Cyclic GMP + H2O <=> Guanosine 3'-phosphate (R05135, EC 3.1.4.16). Catalysed by 2',3'-cyclic-nucleotide 2'-phosphodiesterase / 3'-nucleotidase: CKO_03616.
  Guanosine 3'-phosphate => Guanosine. Guanosine 3'-phosphate + H2O <=> Guanosine + Orthophosphate (R02148, EC 3.1.3.6). Catalysed by 2',3'-cyclic-nucleotide 2'-phosphodiesterase / 3'-nucleotidase: CKO_03616; 5'/3'-nucleotidase: CKO_04105.
  Sulfate => Adenylyl sulfate. ATP + Sulfate <=> Diphosphate + Adenylyl sulfate (R00529, EC 2.7.7.4). Catalysed by sulfate adenylyltransferase subunit 1: CKO_04112; sulfate adenylyltransferase subunit 2: CKO_04113.
  Adenylyl sulfate => 3'-Phosphoadenylyl sulfate. ATP + Adenylyl sulfate <=> ADP + 3'-Phosphoadenylyl sulfate (R00509, EC 2.7.1.25). Catalysed by adenylylsulfate kinase: CKO_04111.

Modules complete in this genome:
  De novo purine biosynthesis, PRPP + glutamine => IMP (M00048)
  Adenine ribonucleotide biosynthesis, IMP => ADP,ATP (M00049)
  Guanine ribonucleotide biosynthesis, IMP => GDP,GTP (M00050)
  Deoxyribonucleotide biosynthesis, ADP/GDP/CDP/UDP => dATP/dGTP/dCTP/dUTP (M00053)
  PRPP biosynthesis, ribose-5P => PRPP (M00005)
